Organism: Chenopodium quinoa
Source: MapMan bin assignment (PLAZA 5.0)

Genes assigned to this bin (1):
- LOC110689172 (mediator of RNA polymerase II transcription subunit 7a-like)

MapMan bin: RNA biosynthesis > RNA polymerase II-dependent transcription > transcription co-activation > MEDIATOR complex > middle module > component MED7
Identifier: 15.3.4.4.2.2
Parent bin: RNA biosynthesis > RNA polymerase II-dependent transcription > transcription co-activation > MEDIATOR complex > middle module
